# A6ID04
Organism: Rattus norvegicus (translated from human by orthology)
Identifier: A6ID04

Regulation collected from pathway and interaction resources:
A0A0G2JSI8 regulates transcription of A6ID04 [HTRIdb; PMID 20610535]